Fatty acid biosynthesis in Bipolaris sorokiniana
Subsystem of Bipolaris sorokiniana CarveFungi after stoichiometry correction (JorgeAEP/JorgeEspejel_MasterThesis), a genome-scale metabolic model of Bipolaris sorokiniana. It holds 22 reactions and 3 genes.
The model file names no subsystems; reactions are grouped by the subsystem or pathway that their identifiers have in BiGG, VMH, KEGG or MetaCyc, so a group may be only a fragment of its pathway.

1. enoyl-CoA hydratase (4.2.1.-|2.3.1.-) (UF01996_C)
   (R)-3-hydroxy-decanoyl-[acp] + 2 H+ => H2O + (2E)-decenoyl-[acp]  (cytosol)

2. enoyl-CoA hydratase (4.2.1.-|2.3.1.-) (UF01998_C)
   (R)-3-hydroxy-dodecanoyl-[acp] + 10 H+ => H2O + (2E)-dodecenoyl-[acp]  (cytosol)

3. enoyl-CoA hydratase (4.2.1.-|2.3.1.-) (UF02001_C)
   (R)-3-hydroxy-palmitoyl-[acp] + 6 H+ => H2O + (2E)-hexadecenoyl-[acp]  (cytosol)

4. enoyl-CoA hydratase (4.2.1.-|2.3.1.-) (UF02004_C)
   (R)-3-hydroxy-stearoyl-[acp] + 2 H+ => H2O + (2E)-octadecenoyl-[acp]  (cytosol)

5. enoyl-CoA hydratase (4.2.1.-|2.3.1.-) (UF02006_C)
   (R)-3-hydroxy-tetradecanoyl-[acp] + 4 H+ => H2O + (2E)-tetradecenoyl-[acp]  (cytosol)

6. acetyl-CoA:carbon-dioxide ligase (ADP-forming) (6.4.1.2) (UF02388_C), EC 6.3.4.14
   acetyl-CoA(4-) + ATP(4-) + hydrogencarbonate => ADP(3-) + H+ + malonyl-CoA(5-) + phosphate  (cytosol)
   Genes: XP_007698182.1

7. Malonyl-CoA:[acyl-carrier-protein] S-malonyltransferase (2.3.1.39|2.3.1.85|2.3.1.86|2.3.1.-) (UF01013_C)
   holo-[acp] + malonyl-CoA(5-) <=> coenzyme A(4-) + malonyl-[acp]  (cytosol)
   Genes: XP_007703182.1

8. [acyl-carrier-protein] S-acetyltransferase (2.3.1.38) (UF00995_C), EC 2.3.1.85, 2.3.1.86, 2.3.1.-
   holo-[acp] + acetyl-CoA(4-) <=> acetyl-[acp] + coenzyme A(4-) + H+  (cytosol)
   Genes: XP_007703182.1

9. fatty-acyl-CoA synthase (2.3.1.41|2.3.1.85|2.3.1.86|2.3.1.179|2.3.1.-) (UF01051_C)
   acetyl-[acp] + H+ + malonyl-[acp] => holo-[acp] + acetoacetyl-[acp] + CO2  (cytosol)
   Genes: XP_007703182.1

10. [acyl-carrier-protein] S-acyltransferase (3.1.38|2.3.1.85|2.3.1.86|2.3.1.-) (UF00997_C), EC 2.3.1.38
   butyryl-[acp] + coenzyme A(4-) <=> holo-[acp] + butyryl-CoA(4-) + 4 H+  (cytosol)
   Genes: XP_007703182.1

11. [acyl-carrier-protein] S-acyltransferase (2.3.1.38|2.3.1.39) (UF00999_C), EC 2.3.1.85, 2.3.1.86, 2.3.1.-
   decanoyl-[acp] + coenzyme A(4-) <=> holo-[acp] + decanoyl-CoA + 4 H+  (cytosol)
   Genes: XP_007703182.1

12. [acyl-carrier-protein] S-acyltransferase (2.3.1.38|2.3.1.39) (UF01001_C), EC 2.3.1.85, 2.3.1.86, 2.3.1.-
   dodecanoyl-[acp] + coenzyme A(4-) <=> holo-[acp] + dodecanoyl-CoA + 4 H+  (cytosol)
   Genes: XP_007703182.1

13. [acyl-carrier-protein] S-acyltransferase (2.3.1.38|2.3.1.39) (UF01003_C), EC 2.3.1.85, 2.3.1.86, 2.3.1.-
   palmitoyl-[acp] + coenzyme A(4-) <=> holo-[acp] + palmitoyl-CoA(4-)  (cytosol)
   Genes: XP_007703182.1

14. [acyl-carrier-protein] S-acyltransferase (2.3.1.38|2.3.1.39) (UF01005_C), EC 2.3.1.85, 2.3.1.86, 2.3.1.-
   hexanoyl-[acp] + coenzyme A(4-) <=> holo-[acp] + hexanoyl-CoA(4-) + 4 H+  (cytosol)
   Genes: XP_007703182.1

15. [acyl-carrier-protein] S-acyltransferase (2.3.1.38|2.3.1.39) (UF01007_C), EC 2.3.1.85, 2.3.1.86, 2.3.1.-
   octanoyl-[acp] + coenzyme A(4-) <=> holo-[acp] + octanoyl-CoA(4-) + 4 H+  (cytosol)
   Genes: XP_007703182.1

16. [acyl-carrier-protein] S-acyltransferase (2.3.1.38|2.3.1.39) (UF01009_C), EC 2.3.1.85, 2.3.1.86, 2.3.1.-
   stearoyl-[acp] + coenzyme A(4-) <=> holo-[acp] + stearoyl-CoA(4-)  (cytosol)
   Genes: XP_007703182.1

17. [acyl-carrier-protein] S-acyltransferase (2.3.1.38|2.3.1.39) (UF01011_C), EC 2.3.1.85, 2.3.1.86, 2.3.1.-
   tetradecanoyl-[acp] + coenzyme A(4-) <=> holo-[acp] + myristoyl-CoA(4-)  (cytosol)
   Genes: XP_007703182.1

18. 3-oxoacyl-[acyl-carrier-protein] reductase (1.1.1.100) (UF00042_C)
   acetoacetyl-[acp] + NADPH(4-) => (R)-3-hydroxy-butanoyl-[acp] + NADP(3-)  (cytosol)
   Genes: XP_007702272.1

19. Decanoyl-[acyl-carrier protein]:malonyl-[acyl-carrier-protein] C-acyltransferase (decarboxylating) (2.3.1.41) (UF01018_C), EC 2.3.1.85, 2.3.1.86, 2.3.1.179, 2.3.1.-
   decanoyl-[acp] + malonyl-[acp] => 3-oxo-dodecanoyl-[acp] + holo-[acp] + CO2 + 4 H+  (cytosol)
   Genes: XP_007703182.1

20. dodecanoyl-[acyl-carrier-protein]:malonyl-[acyl-carrier-protein] C-acyltransferase (decarboxylating) (2.3.1.41) (UF01020_C), EC 2.3.1.85, 2.3.1.86, 2.3.1.179, 2.3.1.-
   dodecanoyl-[acp] + malonyl-[acp] => 3-oxo-tetradecanoyl-[acp] + holo-[acp] + CO2 + 3 H+  (cytosol)
   Genes: XP_007703182.1

21. butyryl-[acyl-carrier protein]:malonyl-[acyl-carrier-protein] C-acyltransferase (decarboxylating) (2.3.1.41) (UF01027_C), EC 2.3.1.85, 2.3.1.86, 2.3.1.179, 2.3.1.-
   butyryl-[acp] + malonyl-[acp] + H+ => 3-oxo-hexanoyl-[acp] + holo-[acp] + CO2  (cytosol)
   Genes: XP_007703182.1

22. Tetradecanoyl-[acyl-carrier protein]:malonyl-[acyl-carrier-protein] C-acyltransferase (decarboxylating) (2.3.1.86) (UF01053_C), EC 2.3.1.41, 2.3.1.85, 2.3.1.179, 2.3.1.-
   tetradecanoyl-[acp] + malonyl-[acp] + H+ => 3-oxo-hexadecanoyl-[acp] + holo-[acp] + CO2  (cytosol)
   Genes: XP_007703182.1